L-serine biosynthesis in Bradyrhizobium nanningense

Class: Amino-acid biosynthesis. Proteins placed by automatic annotation (unreviewed entries).

Sub-pathway: L-serine from 3-phospho-D-glycerate
Step 1 of 3: phosphoglycerate dehydrogenase (EC 1.1.1.95); 2-oxoglutarate reductase (EC 1.1.1.399). Genes: XH99_29825 (A0A4V1L183)
  (2R)-3-phosphoglycerate + NAD(+) = 3-phosphooxypyruvate + NADH + H(+) [RHEA:12641]
  (R)-2-hydroxyglutarate + NAD(+) = 2-oxoglutarate + NADH + H(+) [RHEA:49612]
Step 2 of 3: phosphoserine transaminase (EC 2.6.1.52). Genes: XH99_29830 (A0A4Q0RWL9)
  O-phospho-L-serine + 2-oxoglutarate = 3-phosphooxypyruvate + L-glutamate [RHEA:14329]
Step 3 of 3: phosphoserine phosphatase (EC 3.1.3.3). Genes: XH99_15380 (A0A4Q0S5S2)
  O-phospho-D-serine + H2O = D-serine + phosphate [RHEA:24873]
  O-phospho-L-serine + H2O = L-serine + phosphate [RHEA:21208]
